Organism: Chenopodium quinoa
Source: MapMan bin assignment (MapMan store resource 546)

Genes assigned to this bin (2):
- aur62034260-ra
- aur62029379-ra

MapMan bin: Cell wall organisation > pectin > rhamnogalacturonan II > biosynthesis > 2-keto-3-deoxymanno-octulosonic acid (KDO) biosynthesis > CMP-KDO synthetase
Identifier: 21.3.3.1.2.3
Parent bin: Cell wall organisation > pectin > rhamnogalacturonan II > biosynthesis > 2-keto-3-deoxymanno-octulosonic acid (KDO) biosynthesis
